A KEGG organism pathway
Organism: Luteimonas chenhongjianii (Prokaryotes > Bacteria > other Gammaproteobacteria > Luteimonas)
Genes are placed on KEGG's reference pathway by orthology. The organism may not use every step.
Only part of this genome's gene assignments is listed here.

Reaction sequence 1
(1) 3-Methyl-2-oxobutanoic acid + Acetyl-CoA => alpha-Isopropylmalate. alpha-Isopropylmalate + CoA <=> Acetyl-CoA + 3-Methyl-2-oxobutanoic acid + H2O (R01213, EC 2.3.3.13). Catalysed by 2-isopropylmalate synthase: CNR27_01080.
(2) alpha-Isopropylmalate <=> (2R,3S)-3-Isopropylmalate. alpha-Isopropylmalate <=> 2-Isopropylmaleate + H2O (R03968, EC 4.2.1.33). Catalysed by 3-isopropylmalate/(R)-2-methylmalate dehydratase large subunit: leuC (CNR27_01085); 3-isopropylmalate/(R)-2-methylmalate dehydratase small subunit: leuD (CNR27_01090). Then: (2R,3S)-3-Isopropylmalate <=> 2-Isopropylmaleate + H2O (R04001, EC 4.2.1.33). Catalysed by 3-isopropylmalate/(R)-2-methylmalate dehydratase large subunit: leuC; 3-isopropylmalate/(R)-2-methylmalate dehydratase small subunit: leuD.
(3) (2R,3S)-3-Isopropylmalate => 4-Methyl-2-oxopentanoate. (2R,3S)-3-Isopropylmalate + NAD+ <=> (2S)-2-Isopropyl-3-oxosuccinate + NADH + H+ (R04426, EC 1.1.1.85). Catalysed by 3-isopropylmalate dehydrogenase: leuB (CNR27_01095). Then: 4-Methyl-2-oxopentanoate + CO2 <=> (2S)-2-Isopropyl-3-oxosuccinate (R01652). Non-enzymatic.

Reaction sequence 2 (genes listed for only part of it)
(1) Pyruvate => (R)-2-Methylmalate. Reaction R07399.
(2) (R)-2-Methylmalate => 2-Methylmaleate. (R)-2-Methylmalate <=> 2-Methylmaleate + H2O (R03896, EC 4.2.1.35). Catalysed by 3-isopropylmalate/(R)-2-methylmalate dehydratase large subunit: leuC; 3-isopropylmalate/(R)-2-methylmalate dehydratase small subunit: leuD.
(3) 2-Methylmaleate => D-erythro-3-Methylmalate. 2-Methylmaleate + H2O <=> D-erythro-3-Methylmalate (R03898, EC 4.2.1.35). Catalysed by 3-isopropylmalate/(R)-2-methylmalate dehydratase large subunit: leuC; 3-isopropylmalate/(R)-2-methylmalate dehydratase small subunit: leuD.
(4) D-erythro-3-Methylmalate => 2-Oxobutanoate. 2-Oxobutanoate + CO2 + NADH + H+ <=> D-erythro-3-Methylmalate + NAD+ (R00994, EC 1.1.1.85). Catalysed by 3-isopropylmalate dehydrogenase: leuB.

Further reactions
(R)-2,3-Dihydroxy-3-methylbutanoate => 3-Methyl-2-oxobutanoic acid. (R)-2,3-Dihydroxy-3-methylbutanoate <=> 3-Methyl-2-oxobutanoic acid + H2O (R04441, EC 4.2.1.9). Catalysed by dihydroxy-acid dehydratase: CNR27_01100.
(R)-2,3-Dihydroxy-3-methylpentanoate => (S)-3-Methyl-2-oxopentanoic acid. (R)-2,3-Dihydroxy-3-methylpentanoate <=> (S)-3-Methyl-2-oxopentanoic acid + H2O (R05070, EC 4.2.1.9). Catalysed by dihydroxy-acid dehydratase: CNR27_01100.
L-Threonine => 2-Oxobutanoate. L-Threonine <=> 2-Oxobutanoate + Ammonia (R00996, EC 4.3.1.19). Catalysed by threonine dehydratase: CNR27_01980.
3-Methyl-2-oxobutanoic acid <=> L-Valine. L-Valine + Pyruvate <=> 3-Methyl-2-oxobutanoic acid + L-Alanine (R01215, EC 2.6.1.66). Catalysed by alanine-synthesizing transaminase: CNR27_03770.

Name of this pathway: Valine, leucine and isoleucine biosynthesis - Luteimonas chenhongjianii
KEGG pathway lum00290
Class: Metabolism > Amino acid metabolism

Modules complete in this genome
Valine/isoleucine biosynthesis, pyruvate => valine / 2-oxobutanoate => isoleucine (M00019)
Isoleucine biosynthesis, threonine => 2-oxobutanoate => isoleucine (M00570)
Leucine biosynthesis, 2-oxoisovalerate => 2-oxoisocaproate (M00432)
